Organism: Musa acuminata
Source: MapMan bin assignment (PLAZA 5.0)

Genes assigned to this bin (3):
- Ma10_g12060
- Ma03_g19540
- Ma06_g18060

MapMan bin: Chromatin organisation > nucleosome remodeling > SWI/SNF chromatin remodeling complexes > BAF-type modules > component GLTSCR
Identifier: 12.4.1.2.4
Parent bin: Chromatin organisation > nucleosome remodeling > SWI/SNF chromatin remodeling complexes > BAF-type modules
